Biosynthesis of unsaturated fatty acids - Nonlabens marinus
KEGG pathway nmf01040
Organism: Nonlabens marinus (Prokaryotes > Bacteria > Bacteroidota > Nonlabens)
Projected from a reference pathway through KEGG orthologs, so not all of it need apply to this organism.
Only part of this genome's gene assignments is listed here.
Class: Metabolism > Lipid metabolism

## Reactions
  Palmitoyl-CoA => Hexadecanoic acid. Palmitoyl-CoA + H2O <=> CoA + Hexadecanoic acid (R01274, EC 3.1.2.2, 3.1.2.-). Catalysed by acyl-CoA thioesterase I: NMS_2335.
  Octadecanoyl-[acyl-carrier protein] => Oleoyl-[acyl-carrier protein]. Octadecanoyl-[acyl-carrier protein] + 2 Reduced ferredoxin + Oxygen + 2 H+ <=> Oleoyl-[acyl-carrier protein] + 2 Oxidized ferredoxin + 2 H2O (R03370, EC 1.14.19.2). Catalysed by acyl-[acyl-carrier protein] desaturase: NMS_0975.
